A KEGG organism pathway
Organism: Rhizobium johnstonii (Prokaryotes > Bacteria > Alphaproteobacteria > Rhizobium)
Genes are placed on KEGG's reference pathway by orthology. The organism may not use every step.

Reactions
- 2-Hydroxymuconate <=> gamma-Oxalocrotonate (R03966, EC 5.3.2.6). Catalysed by 4-oxalocrotonate tautomerase: pRL110135, pRL110578.
- gamma-Oxalocrotonate => 2-Hydroxy-2,4-pentadienoate. gamma-Oxalocrotonate <=> 2-Hydroxy-2,4-pentadienoate + CO2 (R02602, EC 4.1.1.77). Catalysed by 2-oxo-3-hexenedioate decarboxylase: pRL120704.

The pathway described above: Dioxin degradation - Rhizobium johnstonii
KEGG pathway rle00621
Class: Metabolism > Xenobiotics biodegradation and metabolism

Dioxins and dioxin-like compounds, including PCDDs, PCDFs and PCBs, are persistent organic pollutants (POPs) that are resistant to environmental degradation. However, POPs can be degraded by certain microorganisms with acquisition of a novel set of enzymes, such as biphenyl degradation by Paraburkholderia xenovorans LB400 involving four novel enzymes encoded in operon-like structures. DDT, another POP, and carbazol are also known to be degraded in similar pathways.
